# Shigellosis - Citrobacter enshiensis
KEGG pathway cens05131
Organism: Citrobacter enshiensis (Prokaryotes > Bacteria > Enterobacteria > Citrobacter)
The steps and any description are KEGG's general ones. This genome's genes are matched to them by orthology.
Class: Human Diseases > Infectious disease: bacterial

Shigellosis, or bacillary dysentery, is an intestinal infection caused by Shigella, a genus of enterobacteria. Shigella are potential food-borne pathogens that are capable of colonizing the intestinal epithelium by exploiting epithelial-cell functions and circumventing the host innate immune response. During basolateral entry into the host-cell cytoplasm, Shigella deliver a subset of effectors into the host cells through the type III secretion system. The effectors induce membrane ruffling through the stimulation of the Rac1-WAVE-Arp2/3 pathway, enabling bacterial entry into the epithelial cells. During multiplication within the cells, Shigella secrete another subset of effectors. VirG induces actin polymerization at one pole of the bacteria, allowing the bacteria to spread intracellularly and to infect adjacent cells. OspF, OspG and IpaH(9.8) downregulate the production of proinflammatory cytokines such as IL-8, helping bacteria circumvent the innate immune response.

Genes:
P2W74_17975: flagellin [K02406]
P2W74_09925: fimbrial protein [K07345]
P2W74_11215: fimbrial protein [K07345]
P2W74_11240: fimbrial protein [K07345]
P2W74_12745: fimbrial protein [K07345]
P2W74_12760: fimbrial protein [K07345]
